Organism: Oryza brachyantha
Source: MapMan bin assignment (PLAZA 5.0)

Genes assigned to this bin (1):
- LOC102710033 (geranylgeranyl transferase type-2 subunit alpha 1)

MapMan bin: Vesicle trafficking > post-Golgi trafficking > vesicle tethering > RAB-GTPase membrane association > RAB-GTPase geranylgeranyltransferase (RGT) complex > subunit alpha
Identifier: 22.3.4.4.1.1
Parent bin: Vesicle trafficking > post-Golgi trafficking > vesicle tethering > RAB-GTPase membrane association > RAB-GTPase geranylgeranyltransferase (RGT) complex
